Pyridoxal 5'-phosphate biosynthesis in Peptococcus niger

Class: Cofactor biosynthesis. Proteins placed by automatic annotation (unreviewed entries).

Member: pyridoxal 5'-phosphate synthase (glutamine hydrolyzing) (EC 4.3.3.6). Genes: pdxS (SAMN04489866_104129, A0A1G6VSV3)
  aldehydo-D-ribose 5-phosphate + D-glyceraldehyde 3-phosphate + L-glutamine = pyridoxal 5'-phosphate + L-glutamate + phosphate + 3 H2O + H(+) [RHEA:31507]
